Glycolysis in Candidatus Nitrospira nitrosa

Class: Carbohydrate degradation. Proteins placed by automatic annotation (unreviewed entries).

Sub-pathway: D-glyceraldehyde 3-phosphate and glycerone phosphate from D-glucose
Step 2 of 4: glucose-6-phosphate isomerase (EC 5.3.1.9). Genes: pgi (COMA1_11031, A0A0S4L9B1)
  alpha-D-glucose 6-phosphate = beta-D-fructose 6-phosphate [RHEA:11816]
Step 3 of 4: diphosphate--fructose-6-phosphate 1-phosphotransferase (EC 2.7.1.90). Genes: pfkA (COMA1_10673, A0A0S4L9T7)
  beta-D-fructose 6-phosphate + diphosphate = beta-D-fructose 1,6-bisphosphate + phosphate + H(+) [RHEA:13613]

Sub-pathway: D-glyceraldehyde 3-phosphate from glycerone phosphate
Step 1 of 1: triose-phosphate isomerase (EC 5.3.1.1). Genes: tpiA (COMA1_50162, A0A0S4LPK3)
  D-glyceraldehyde 3-phosphate = dihydroxyacetone phosphate [RHEA:18585]

Sub-pathway: pyruvate from D-glyceraldehyde 3-phosphate
Step 2 of 5: phosphoglycerate kinase (EC 2.7.2.3). Genes: pgk (COMA1_50163, A0A0S4LLT6)
  (2R)-3-phosphoglycerate + ATP = (2R)-3-phospho-glyceroyl phosphate + ADP [RHEA:14801]
Step 3 of 5: phosphoglycerate mutase (2,3-diphosphoglycerate-dependent) (EC 5.4.2.11); phosphoglycerate mutase (2,3-diphosphoglycerate-independent) (EC 5.4.2.12). Genes: gpmA (COMA1_11353, A0A0S4L8F6)
  (2R)-2-phosphoglycerate = (2R)-3-phosphoglycerate [RHEA:15901]
Step 4 of 5: phosphopyruvate hydratase (EC 4.2.1.11). Genes: eno (COMA1_20047, A0A0S4LB29)
  (2R)-2-phosphoglycerate = phosphoenolpyruvate + H2O [RHEA:10164]
Step 5 of 5: pyruvate kinase (EC 2.7.1.40). Genes: pyk (COMA1_30077, A0A0S4LKL8)
  pyruvate + ATP = phosphoenolpyruvate + ADP + H(+) [RHEA:18157]
